Phospholipid metabolism in Hoyosella altamirensis

Class: Lipid metabolism. Proteins placed by automatic annotation (unreviewed entries).

Other members. Genes: FHU29_002975 (A0A839RQY2)
